Pentose phosphate pathway in Kordia zhangzhouensis MCCC 1A00726
Subsystem of EMBL GEMs Kordia zhangzhouensis MCCC 1A00726, a genome-scale metabolic model of Kordia zhangzhouensis MCCC 1A00726. It holds 8 reactions and 8 genes.
The model file names no subsystems; reactions are grouped by the subsystem or pathway that their identifiers have in BiGG, VMH, KEGG or MetaCyc, so a group may be only a fragment of its pathway.

reaction | equation | compartment | EC | gene rule | PMID
GND: Phosphogluconate dehydrogenase | 6-Phospho-D-gluconate + NADP+ -> CO2 + NADPH + D-Ribulose 5-phosphate | cytosol | 1.1.1.44 | WP_046745029.1 | -
RPE: Ribulose 5-phosphate 3-epimerase | D-Ribulose 5-phosphate <-> D-Xylulose 5-phosphate | cytosol | 5.1.3.1 | WP_046743681.1 | -
TKT1: Transketolase | Alpha-D-Ribose 5-phosphate + D-Xylulose 5-phosphate <-> Glyceraldehyde 3-phosphate + Sedoheptulose 7-phosphate | cytosol | 2.2.1.1 | WP_046744538.1 and WP_046744539.1 | -
TALA: Transaldolase | Glyceraldehyde 3-phosphate + Sedoheptulose 7-phosphate <-> D-Erythrose 4-phosphate + D-Fructose 6-phosphate | cytosol | 2.2.1.2 | WP_046745501.1 | -
FBA3: Sedoheptulose 1,7-bisphosphate D-glyceraldehyde-3-phosphate-lyase | Sedoheptulose 1,7-bisphosphate <-> Dihydroxyacetone phosphate + D-Erythrose 4-phosphate | cytosol | 4.1.2.13 | WP_046743675.1 | -
TKT2: Transketolase | D-Erythrose 4-phosphate + D-Xylulose 5-phosphate <-> D-Fructose 6-phosphate + Glyceraldehyde 3-phosphate | cytosol | 2.2.1.1 | WP_046744538.1 and WP_046744539.1 | -
PFK_3: Phosphofructokinase (s7p) | ATP + Sedoheptulose 7-phosphate -> ADP + H+ + Sedoheptulose 1,7-bisphosphate | cytosol | 2.7.1.11 | WP_046744857.1 | -
RPI: Ribose-5-phosphate isomerase | Alpha-D-Ribose 5-phosphate <-> D-Ribulose 5-phosphate | cytosol | 5.3.1.6 | WP_046743443.1 | -

Genes: WP_046743675.1, WP_046745029.1, WP_046744857.1, WP_046743681.1, WP_046743443.1, WP_046745501.1, WP_046744538.1, WP_046744539.1